One subsystem of YL32 (AGStecher/OMM12-Resource), a genome-scale metabolic model of Enterocloster clostridioformis: 65 reactions and 5 genes.

1. Succinyl-CoA:acetyl-CoA C-acyltransferase, EC 2.3.1.9, 2.3.1.16
   CoA + 3-Oxoadipyl-CoA → Acetyl-CoA + Succinyl-CoA  (cytosol)
   Genes: QQQ98115_1

2. acetyl-CoA:propanoyl-CoA 2-C-acetyltransferase, EC 2.3.1.9, 2.3.1.16
   Acetyl-CoA + Propionyl-CoA ⇌ CoA + 2-Methylacetoacetyl-CoA  (cytosol)
   Genes: QQQ98115_1

3. butanoyl-CoA:acetyl-CoA C-butanoyltransferase, EC 2.3.1.9, 2.3.1.16
   Acetyl-CoA + Butyryl-CoA ⇌ CoA + 3-Oxohexanoyl-CoA  (cytosol)
   Genes: QQQ98115_1

4. (S)-Hydroxyhexanoyl-CoA:NAD+ oxidoreductase, EC 1.1.1.35
   NAD + (S)-Hydroxyhexanoyl-CoA ⇌ H+ + NADH + 3-Oxohexanoyl-CoA  (cytosol)
   Genes: QQQ98114_1 or QQR01418_1

5. Octanoyl-CoA:acetyl-CoA C-acyltransferase, EC 2.3.1.9, 2.3.1.16
   Acetyl-CoA + Octanoyl-CoA ⇌ CoA + 3-Oxodecanoyl-CoA  (cytosol)
   Genes: QQQ98115_1

6. (S)-Hydroxydecanoyl-CoA:NAD+ oxidoreductase, EC 1.1.1.35
   NAD + (S)-Hydroxydecanoyl-CoA ⇌ H+ + NADH + 3-Oxodecanoyl-CoA  (cytosol)
   Genes: QQQ98114_1 or QQR01418_1

7. myristoyl-CoA:acetylCoA C-myristoyltransferase, EC 2.3.1.9, 2.3.1.16
   Acetyl-CoA + Myristoyl-CoA ⇌ CoA + 3-Oxopalmitoyl-CoA  (cytosol)
   Genes: QQQ98115_1

8. (S)-3-Hydroxyhexadecanoyl-CoA:NAD+ oxidoreductase, EC 1.1.1.35
   NAD + (S)-3-Hydroxyhexadecanoyl-CoA ⇌ H+ + NADH + 3-Oxopalmitoyl-CoA  (cytosol)
   Genes: QQQ98114_1 or QQR01418_1

9. Decanoyl-CoA:acetyl-CoA C-acyltransferase, EC 2.3.1.9, 2.3.1.16
   Acetyl-CoA + Decanoyl-CoA ⇌ CoA + 3-Oxododecanoyl-CoA  (cytosol)
   Genes: QQQ98115_1

10. (S)-3-Hydroxydodecanoyl-CoA:NAD+ oxidoreductase, EC 1.1.1.35
   NAD + (S)-3-Hydroxydodecanoyl-CoA ⇌ H+ + NADH + 3-Oxododecanoyl-CoA  (cytosol)
   Genes: QQQ98114_1 or QQR01418_1

11. Hexanoyl-CoA:acetyl-CoA C-acyltransferase, EC 2.3.1.9, 2.3.1.16
   Acetyl-CoA + Hexanoyl-CoA ⇌ CoA + 3-Oxooctanoyl-CoA  (cytosol)
   Genes: QQQ98115_1

12. (S)-Hydroxyoctanoyl-CoA:NAD+ oxidoreductase, EC 1.1.1.35
   NAD + (S)-Hydroxyoctanoyl-CoA ⇌ H+ + NADH + 3-Oxooctanoyl-CoA  (cytosol)
   Genes: QQQ98114_1 or QQR01418_1

13. rxn03796, EC 2.3.1.9, 2.3.1.16
   CoA + Benzoyl acetyl-CoA ⇌ H+ + Acetyl-CoA + Benzoyl-CoA  (cytosol)
   Genes: QQQ98115_1

14. Acyl-CoA:acetyl-CoA C-acyltransferase, EC 2.3.1.9, 2.3.1.16
   Acetyl-CoA + Acyl-CoA ⇌ CoA + 3-Oxoacyl-CoA  (cytosol)
   Genes: QQQ98115_1

15. (3S)-3-Hydroxyacyl-CoA:NAD+ oxidoreductase, EC 1.1.1.35
   NAD + (S)-3-Hydroxyacyl-CoA ⇌ H+ + NADH + 3-Oxoacyl-CoA  (cytosol)
   Genes: QQQ98114_1 or QQR01418_1

16. Lauroyl-CoA:acetyl-CoA C-acyltransferase, EC 2.3.1.9, 2.3.1.16
   Acetyl-CoA + Lauroyl-CoA ⇌ CoA + 3-Oxotetradecanoyl-CoA  (cytosol)
   Genes: QQQ98115_1

17. (S)-3-Hydroxytetradecanoyl-CoA:NAD+ oxidoreductase, EC 1.1.1.35
   H+ + NADH + 3-Oxotetradecanoyl-CoA → NAD + (S)-3-Hydroxytetradecanoyl-CoA  (cytosol)
   Genes: QQQ98114_1 or QQR01418_1

18. (S)-3-Hydroxytetradecanoyl-CoA hydro-lyase, EC 4.2.1.74
   (S)-3-Hydroxytetradecanoyl-CoA ⇌ H2O + (2E)-Tetradecenoyl-CoA  (cytosol)
   Genes: QQR01419_1

19. rxn07681, EC 2.3.1.9, 2.3.1.16
   Acetyl-CoA + OPC6-CoA ⇌ CoA + 3-Oxo-OPC8-CoA  (cytosol)
   Genes: QQQ98115_1

20. rxn07680, EC 1.1.1.35
   NAD + 3-Hydroxy-OPC8-CoA ⇌ H+ + NADH + 3-Oxo-OPC8-CoA  (cytosol)
   Genes: QQQ98114_1 or QQR01418_1

21. rxn07685, EC 2.3.1.9, 2.3.1.16
   Acetyl-CoA + OPC4-CoA ⇌ CoA + 3-Oxo-OPC6-CoA  (cytosol)
   Genes: QQQ98115_1

22. rxn07684, EC 1.1.1.35
   NAD + 3-Hydroxy-OPC6-CoA ⇌ H+ + NADH + 3-Oxo-OPC6-CoA  (cytosol)
   Genes: QQQ98114_1 or QQR01418_1

23. rxn07689, EC 2.3.1.9, 2.3.1.16
   Acetyl-CoA + (+)-7-Isojasmonic acid CoA ⇌ CoA + 3-Oxo-OPC4-CoA  (cytosol)
   Genes: QQQ98115_1

24. rxn07688, EC 1.1.1.35
   NAD + 3-Hydroxy-OPC4-CoA ⇌ H+ + NADH + 3-Oxo-OPC4-CoA  (cytosol)
   Genes: QQQ98114_1 or QQR01418_1

25. rxn07727, EC 2.3.1.9, 2.3.1.16
   Acetyl-CoA + (4Z,7Z,10Z,13Z,16Z,19Z)-Docosahexaenoyl-CoA ⇌ CoA + (6Z,9Z,12Z,15Z,18Z,21Z)-3-Oxotetracosahexa-6,9,12,15,18,21-enoyl-CoA  (cytosol)
   Genes: QQQ98115_1

26. rxn07743, EC 2.3.1.9, 2.3.1.16
   Acetyl-CoA + (4Z,7Z,10Z,13Z,16Z)-Docosapentaenoyl-CoA ⇌ CoA + (6Z,9Z,12Z,15Z,18Z)-3-Oxotetracosapenta-6,9,12,15,18-enoyl-CoA  (cytosol)
   Genes: QQQ98115_1

27. 7-methyl-3-oxo-6-octenoyl-CoA:acetyl-CoA C-acyltransferase, EC 2.3.1.9, 2.3.1.16
   CoA + 7-Methyl-3-oxo-6-octenoyl-CoA ⇌ Acetyl-CoA + 5-Methylhex-4-enoyl-CoA  (cytosol)
   Genes: QQQ98115_1

28. 3-methylcrotonyl-CoA:acetyl-CoA C-acyltransferase, EC 2.3.1.9, 2.3.1.16
   CoA + 5-Methyl-3-oxo-4-hexenoyl-CoA ⇌ H+ + Acetyl-CoA + Dimethylacryloyl-CoA  (cytosol)
   Genes: QQQ98115_1

29. 3-Hydroxyisopentyl-CoA hydro-lyase, EC 4.2.1.17
   3-Hydroxyisovaleryl-CoA ⇌ H2O + H+ + Dimethylacryloyl-CoA  (cytosol)
   Genes: QQR01419_1

30. (S)-3-Hydroxybutanoyl-CoA:NAD+ oxidoreductase, EC 1.1.1.35
   NAD + (S)-3-Hydroxybutyryl-CoA ⇌ H+ + NADH + Acetoacetyl-CoA  (cytosol)
   Genes: QQQ98114_1 or QQR01418_1

31. 3-Hydroxypropionyl-CoA hydro-lyase, EC 4.2.1.116
   3-Hydroxypropanoyl-CoA ⇌ H2O + Acrylyl-CoA  (cytosol)
   Genes: QQR01419_1

32. (S)-3-Hydroxydodecanoyl-CoA hydro-lyase, EC 4.2.1.74
   (S)-3-Hydroxydodecanoyl-CoA ⇌ H2O + (2E)-Dodecenoyl-CoA  (cytosol)
   Genes: QQR01419_1

33. (2S,3S)-3-Hydroxy-2-methylbutanoyl-CoA hydro-liase, EC 4.2.1.17
   2-methyl-3-hydroxy-butyryl-CoA ⇌ H2O + Tiglyl-CoA  (cytosol)
   Genes: QQR01419_1

34. Enoyl-CoA-hydratase-1, EC 4.2.1.17
   H2O + H+ + Tiglyl-CoA ⇌ 3-Hydroxy-2-methyl-butyryl-CoA  (cytosol)
   Genes: QQR01419_1

35. (S)-3-Hydroxyisobutyryl-CoA hydro-lyase, EC 4.2.1.17
   H2O + Methacrylyl-CoA ⇌ (S)-3-Hydroxyisobutyryl-CoA  (cytosol)
   Genes: QQR01419_1

36. (S)-3-Hydroxyhexadecanoyl-CoA hydro-lyase, EC 4.2.1.74
   (S)-3-Hydroxyhexadecanoyl-CoA ⇌ H2O + (2E)-Hexadecenoyl-CoA  (cytosol)
   Genes: QQR01419_1

37. (S)-Hydroxydecanoyl-CoA hydro-lyase, EC 4.2.1.74
   (S)-Hydroxydecanoyl-CoA ⇌ H2O + (2E)-Decenoyl-CoA  (cytosol)
   Genes: QQR01419_1

38. (S)-Hydroxyoctanoyl-CoA hydro-lyase, EC 4.2.1.74
   (S)-Hydroxyoctanoyl-CoA ⇌ H2O + (2E)-Octenoyl-CoA  (cytosol)
   Genes: QQR01419_1

39. (S)-Hydroxyhexanoyl-CoA hydro-lyase, EC 4.2.1.74
   (S)-Hydroxyhexanoyl-CoA ⇌ H2O + (2E)-Hexenoyl-CoA  (cytosol)
   Genes: QQR01419_1

40. 3alpha,7alpha,24-trihydroxy-5beta-cholestanoyl-CoA:NAD+ oxidoreductase, EC 1.1.1.35
   NAD + 3alpha,7alpha,24-Trihydroxy-5beta-cholestanoyl-CoA ⇌ H+ + NADH + 3alpha,7alpha-Dihydroxy-5beta-24-oxocholestanoyl-CoA  (cytosol)
   Genes: QQQ98114_1 or QQR01418_1

41. acetyl-CoA C-acyltransferase, putative / 3-ketoacyl-CoA thiolase, putative, EC 2.3.1.9, 2.3.1.16
   CoA + 3alpha,7alpha-Dihydroxy-5beta-24-oxocholestanoyl-CoA → Propionyl-CoA + Chenodeoxyglycocholoyl-CoA  (cytosol)
   Genes: QQQ98115_1

42. 3alpha,7alpha,12alpha,24-tetrahydroxy-5beta-cholestanoyl-CoA:NAD+ oxidoreductase, EC 1.1.1.35
   NAD + 3alpha,7alpha,12alpha,24-Tetrahydroxy-5beta-cholestanoyl-CoA ⇌ H+ + NADH + 3alpha,7alpha,12alpha-Trihydroxy-5beta-24-oxocholestanoyl-CoA  (cytosol)
   Genes: QQQ98114_1 or QQR01418_1

43. 3alpha,7alpha,12alpha,24-tetrahydroxy-5beta-cholestanoyl-CoA:NAD+ oxidoreductase, EC 1.1.1.35
   NAD + (24R,25R)-3alpha,7alpha,12alpha,24-Tetrahydroxy-5beta-cholestan-26- oyl-CoA ⇌ H+ + NADH + 3alpha,7alpha,12alpha-Trihydroxy-5beta-24-oxocholestanoyl-CoA  (cytosol)
   Genes: QQQ98114_1 or QQR01418_1

44. (3S)-3-Hydroxyacyl-CoA:NAD+ oxidoreductase, EC 1.1.1.35
   NAD + (Hydroxymethylphenyl)succinyl-CoA ⇌ H+ + NADH + Benzoylsuccinyl-CoA  (cytosol)
   Genes: QQQ98114_1 or QQR01418_1

45. cis-2-Methyl-5-isopropylhexa-2,5-dienoyl-CoA hydro-lyase, EC 4.2.1.17
   H2O + cis-2-Methyl-5-isopropylhexa-2,5-dienoyl-CoA ⇌ 3-Hydroxy-2,6-dimethyl-5-methylene-heptanoyl-CoA  (cytosol)
   Genes: QQR01419_1

46. trans-2-Methyl-5-isopropylhexa-2,5-dienoyl-CoA hydro-lyase, EC 4.2.1.17
   H2O + trans-2-Methyl-5-isopropylhexa-2,5-dienoyl-CoA ⇌ 3-Hydroxy-2,6-dimethyl-5-methylene-heptanoyl-CoA  (cytosol)
   Genes: QQR01419_1

47. (S)-3-hydroxyacyl-CoA:NAD+ oxidoreductase, EC 1.1.1.35
   H+ + NADH + 3-Oxoadipyl-CoA → NAD + (3S)-3-Hydroxyadipyl-CoA  (cytosol)
   Genes: QQQ98114_1 or QQR01418_1

48. (3S)-3-hydroxyacyl-CoA hydro-lyase, EC 4.2.1.17
   H2O + 5-Carboxy-2-pentenoyl-CoA ⇌ H+ + (3S)-3-Hydroxyadipyl-CoA  (cytosol)
   Genes: QQR01419_1

49. (3S)-3-Hydroxyacyl-CoA hydro-lyase, EC 4.2.1.74
   (S)-3-Hydroxyacyl-CoA ⇌ H2O + trans-2-Enoyl-CoA  (cytosol)
   Genes: QQR01419_1

50. (3R)-3-Hydroxyacyl-CoA hydro-lyase, EC 4.2.1.17
   (R)-3-Hydroxyacyl-CoA ⇌ H2O + cis-2,3-Dehydroacyl-CoA  (cytosol)
   Genes: QQR01419_1

51. rxn07679, EC 4.2.1.74
   3-Hydroxy-OPC8-CoA ⇌ H2O + trans-2-Enoyl-OPC8-CoA  (cytosol)
   Genes: QQR01419_1

52. rxn07683, EC 4.2.1.74
   3-Hydroxy-OPC6-CoA ⇌ H2O + trans-2-Enoyl-OPC6-CoA  (cytosol)
   Genes: QQR01419_1

53. rxn07687, EC 4.2.1.74
   3-Hydroxy-OPC4-CoA ⇌ H2O + trans-2-Enoyl-OPC4-CoA  (cytosol)
   Genes: QQR01419_1

54. 3-hydroxy-5-methylhex-4-enoyl-CoA hydro-lyase, EC 4.2.1.17
   H2O + (2E)-5-Methylhexa-2,4-dienoyl-CoA ⇌ 3-Hydroxy-5-methylhex-4-enoyl-CoA  (cytosol)
   Genes: QQR01419_1

55. 3-hydroxy-5-methylhex-4-enoyl-CoA:NAD+ oxidoreductase, EC 1.1.1.35
   NAD + 3-Hydroxy-5-methylhex-4-enoyl-CoA ⇌ H+ + NADH + 5-Methyl-3-oxo-4-hexenoyl-CoA  (cytosol)
   Genes: QQQ98114_1 or QQR01418_1

56. 3-hydroxyacyl-CoA dehydratase (3-hydroxyoctadecanoyl-CoA), EC 4.2.1.17
   (S)-3-Hydroxyoctadecanoyl-CoA ⇌ H2O + (2E)-Octadecenoyl-CoA  (cytosol)
   Genes: QQR01419_1

57. 3-hydroxyacyl-CoA dehydrogenase (3-oxooctadecanoyl-CoA), EC 1.1.1.35
   NAD + (S)-3-Hydroxyoctadecanoyl-CoA → H+ + NADH + 3-Oxostearoyl-CoA  (cytosol)
   Genes: QQQ98114_1 or QQR01418_1

58. 3-ketoacyl-CoA thiolase, EC 2.3.1.9, 2.3.1.16
   CoA + 3-Oxostearoyl-CoA → H+ + Acetyl-CoA + Palmitoyl-CoA  (cytosol)
   Genes: QQQ98115_1

59. acyl-CoA oxidase (hexadecanoyl-CoA), peroxisomal, EC 1.3.3.6
   O2 + Palmitoyl-CoA → H2O2 + (2E)-Hexadecenoyl-CoA  (cytosol)
   Genes: QQQ98179_1

60. acyl-CoA oxidase (octadecanoyl-CoA), peroxisomal, EC 1.3.3.6
   H+ + O2 + strcoa → H2O2 + (2E)-Octadecenoyl-CoA  (cytosol)
   Genes: QQQ98179_1

61. acyl-CoA oxidase, EC 1.3.3.6
   O2 + Myristoyl-CoA → H2O2 + (2E)-Tetradecenoyl-CoA  (cytosol)
   Genes: QQQ98179_1

62. acyl-CoA oxidase (dodecanoyl-CoA), peroxisomal, EC 1.3.3.6
   O2 + Lauroyl-CoA → H2O2 + (2E)-Dodecenoyl-CoA  (cytosol)
   Genes: QQQ98179_1

63. acyl-CoA oxidase (decanoyl-CoA), peroxisomal, EC 1.3.3.6
   O2 + Decanoyl-CoA → H2O2 + (2E)-Decenoyl-CoA  (cytosol)
   Genes: QQQ98179_1

64. Enoyl-CoA hydratase, EC 4.2.1.17
   H2O + H+ + Methacrylyl-CoA ⇌ 3-Hydroxyisobutyryl-CoA  (cytosol)
   Genes: QQR01419_1

65. 3-Hydroxy-2-methylpropanoate:NAD+ oxidoreductase, EC 1.1.1.35
   NAD + (2R)-3-hydroxy-2-methylpropanoate ⇌ H+ + NADH + (2S)-2-methyl-3-oxopropanoate  (cytosol)
   Genes: QQQ98114_1 or QQR01418_1

Subsystem: fatty acid beta-oxidation II (peroxisome)